Galactose metabolism in Helicobacter equorum

Class: Carbohydrate metabolism. Proteins placed by automatic annotation (unreviewed entries).

Member: UDP-glucose 4-epimerase (EC 5.1.3.2). Genes: galE (CQA54_02905, A0A3D8IRR0)
  UDP-alpha-D-glucose = UDP-alpha-D-galactose [RHEA:22168]
